Riboflavin biosynthesis in Pelagerythrobacter aerophilus

Class: Cofactor biosynthesis. Proteins placed by automatic annotation (unreviewed entries).

Sub-pathway: 2-hydroxy-3-oxobutyl phosphate from D-ribulose 5-phosphate
Step 1 of 1: 3,4-dihydroxy-2-butanone-4-phosphate synthase (EC 4.1.99.12). Genes: ribB (D2V04_14190, A0A418NDP8)
  D-ribulose 5-phosphate = (2S)-2-hydroxy-3-oxobutyl phosphate + formate + H(+) [RHEA:18457]

Sub-pathway: 5-amino-6-(D-ribitylamino)uracil from GTP
Step 1 of 4: GTP cyclohydrolase II (EC 3.5.4.25). Genes: ribA (D2V04_15795, A0A418NE01)
  GTP + 4 H2O = 2,5-diamino-6-hydroxy-4-(5-phosphoribosylamino)-pyrimidine + formate + 2 phosphate + 3 H(+) [RHEA:23704]
Step 2 of 4: diaminohydroxyphosphoribosylaminopyrimidine deaminase (EC 3.5.4.26); 5-amino-6-(5-phosphoribosylamino)uracil reductase (EC 1.1.1.193). Genes: ribD (D2V04_08515, A0A418NH52)
  2,5-diamino-6-hydroxy-4-(5-phosphoribosylamino)-pyrimidine + H2O + H(+) = 5-amino-6-(5-phospho-D-ribosylamino)uracil + NH4(+) [RHEA:21868]
  5-amino-6-(5-phospho-D-ribitylamino)uracil + NADP(+) = 5-amino-6-(5-phospho-D-ribosylamino)uracil + NADPH + H(+) [RHEA:17845]

Sub-pathway: riboflavin from 2-hydroxy-3-oxobutyl phosphate and 5-amino-6-(D-ribitylamino)uracil
Step 1 of 2: 6,7-dimethyl-8-ribityllumazine synthase (EC 2.5.1.78). Genes: ribH (D2V04_05520, A0A418NJD7)
  (2S)-2-hydroxy-3-oxobutyl phosphate + 5-amino-6-(D-ribitylamino)uracil = 6,7-dimethyl-8-(1-D-ribityl)lumazine + phosphate + 2 H2O + H(+) [RHEA:26152]
